Pathway: Fructose and mannose metabolism - Thiomicrospira cyclica
KEGG pathway tcy00051
Organism: Thiomicrospira cyclica (Prokaryotes > Bacteria > other Gammaproteobacteria > Thiomicrospira)
Derived from the reference map by orthology, which does not show that the pathway is active here.
Class: Metabolism > Carbohydrate metabolism

Reactions
D-Mannose 6-phosphate <=> D-Mannose 1-phosphate (R01818, EC 5.4.2.8). Catalysed by phosphomannomutase / phosphoglucomutase: Thicy_0652.
D-Fructose => D-Fructose 6-phosphate. ATP + D-Fructose <=> ADP + D-Fructose 6-phosphate (R00760, EC 2.7.1.4). Catalysed by fructokinase: Thicy_1049.
D-Fructose 6-phosphate => D-Fructose 1,6-bisphosphate. ATP + D-Fructose 6-phosphate <=> ADP + D-Fructose 1,6-bisphosphate (R00756, EC 2.7.1.11). Catalysed by ATP-dependent phosphofructokinase / diphosphate-dependent phosphofructokinase: Thicy_0357.
D-Fructose 1,6-bisphosphate => D-Fructose 6-phosphate. D-Fructose 1,6-bisphosphate + H2O <=> D-Fructose 6-phosphate + Orthophosphate (R00762, EC 3.1.3.11). Catalysed by fructose-1,6-bisphosphatase I: Thicy_1238.
D-Fructose 6-phosphate <=> D-Fructose 1,6-bisphosphate. Diphosphate + D-Fructose 6-phosphate <=> Orthophosphate + D-Fructose 1,6-bisphosphate (R00764, EC 2.7.1.90). Catalysed by ATP-dependent phosphofructokinase / diphosphate-dependent phosphofructokinase: Thicy_0357.
D-Fructose 1,6-bisphosphate <=> D-Glyceraldehyde 3-phosphate. D-Fructose 1,6-bisphosphate <=> Glycerone phosphate + D-Glyceraldehyde 3-phosphate (R01068, EC 4.1.2.13). Catalysed by fructose-bisphosphate aldolase, class II: Thicy_0092.
D-Glyceraldehyde 3-phosphate <=> Glycerone phosphate (R01015, EC 5.3.1.1). Catalysed by triosephosphate isomerase (TIM): Thicy_0635.
D-Fructose => D-Fructose 1-phosphate. ATP + D-Fructose <=> ADP + D-Fructose 1-phosphate (R00866, EC 2.7.1.3). Catalysed by ketohexokinase: Thicy_1233.
D-Fructose 1-phosphate <=> Glycerone phosphate + D-Glyceraldehyde (R02568, EC 4.1.2.13). Catalysed by fructose-bisphosphate aldolase, class II: Thicy_0092.
2-(alpha-D-Mannosyl)-3-phosphoglycerate => 2-O-(alpha-D-Mannosyl)-D-glycerate. 2-(alpha-D-Mannosyl)-3-phosphoglycerate + H2O <=> 2-O-(alpha-D-Mannosyl)-D-glycerate + Orthophosphate (R05790, EC 3.1.3.70). Catalysed by mannosyl-3-phosphoglycerate phosphatase: Thicy_1577.
